TRAF6-mediated induction of TAK1 complex within TLR4 complex

Organism: Rattus norvegicus
Source: Reactome R-RNO-937072; GO: canonical NF-kappaB signal transduction (GO:0007249)

Inferred computationally, by protein orthology, from the curated human pathway; names of forms and residue numbers follow that pathway's proteins.

Parent pathway: TRIF (TICAM1)-mediated TLR4 signaling

References, PMID: 19112497, 19675569

Steps in order:

1. Activated TLR4:TICAM1 recruits TRAF6
Reaction: TRAF6 [cytosol] + TICAM1:TRAM:TLR4:LY96:LPS:CD14 [endosome membrane] => TRAF6:TICAM1:TRAM:TLR4:LY96:LPS:CD14 [endosome membrane]
Negative regulators: SARM:TICAM1:TRAM:TLR4:LY96:LPS:CD14 [endosome membrane]
Where:
  TICAM1:TRAM:TLR4:LY96:LPS:CD14 = complex of TRAM:TLR4:LY96:LPS:CD14, 2 TICAM1
  TRAM:TLR4:LY96:LPS:CD14 = complex of 2 phospho-Ticam2, TLR4:LY96:LPS:CD14
  phospho-Ticam2: with N-myristoylglycine at 2, O-phospho-L-serine at 16
  TLR4:LY96:LPS:CD14 = complex of 2 TLR4:LY96, 2 LPS, 2 GPIN-CD14(20-345)
  TLR4:LY96 = complex of LY96, TLR4
  LPS = lipopolysaccharide
  GPIN-CD14(20-345): with N-asparaginyl-glycosylphosphatidylinositolethanolamine at 345
  TRAF6:TICAM1:TRAM:TLR4:LY96:LPS:CD14 = complex of TRAF6, TICAM1:TRAM:TLR4:LY96:LPS:CD14
  SARM:TICAM1:TRAM:TLR4:LY96:LPS:CD14 = complex of SARM-1 (Sarm1), TICAM1:TRAM:TLR4:LY96:LPS:CD14
References, PMID: 9744859, 16306937, 11057907, 20047764, 15814722
Follows, from another pathway: TRAM:TLR4:LY96:LPS:CD14 recruits TRIF (TICAM1) (in MyD88-independent TLR4 cascade)
Followed by: step 2

2. Auto ubiquitination of TRAF6 bound to the activated TLR4 complex
Reaction: 3 ubiquitin [cytosol] + TRAF6:TICAM1:TRAM:TLR4:LY96:LPS:CD14 [endosome membrane] => K63-pUb-TRAF6:TICAM1:TRAM:TLR4:LY96:LPS:CD14 [endosome membrane]
Where:
  ubiquitin = any of Uba52(1-76), Ubc(1-76), UBB(1-76), Rps27a(1-76)
  K63-pUb-TRAF6:TICAM1:TRAM:TLR4:LY96:LPS:CD14 = complex of K63polyUb-TRAF6, TICAM1:TRAM:TLR4:LY96:LPS:CD14
  K63polyUb-TRAF6: with ubiquitinylated lysine at 124
References, PMID: 17135271
Followed by: step 3, step 6

3. Activated TLR4:TICAM1:K63pUb-TRAF6 recruits TAK1complex
Reaction: 2 K63polyUb [cytosol] + K63-pUb-TRAF6:TICAM1:TRAM:TLR4:LY96:LPS:CD14 [endosome membrane] + 2 TAK1 complex [cytosol] => activated TLR4:TICAM1:K63pUb-TRAF6:free K63pUb:TAK1complex [endosome membrane]
Where:
  TAK1 complex = complex of TAB2,TAB3, MAP3K7, TAB1
  TAB2,TAB3 = any of TAB2, TAB3
  activated TLR4:TICAM1:K63pUb-TRAF6:free K63pUb:TAK1complex = complex of 2 K63polyUb, K63-pUb-TRAF6:TICAM1:TRAM:TLR4:LY96:LPS:CD14, 2 TAK1 complex
References, PMID: 19675569, 10882101, 15327770, 27164085
Followed by: step 4

4. Activation of TAK1 complex bound to activated TLR4 complex
Reaction: 4 ATP [cytosol] + activated TLR4:TICAM1:K63pUb-TRAF6:free K63pUb:TAK1complex [endosome membrane] => activated TLR4:TICAM1:K63pUb-TRAF6:free K63pUb:activated TAK1 complex [endosome membrane] + 4 ADP [cytosol]
Catalyst: activated TLR4:TICAM1:K63pUb-TRAF6:free K63pUb:TAK1complex [endosome membrane], protein serine/threonine kinase activity (active unit: MAP3K7) (EC 2.7.11.-)
Where:
  activated TLR4:TICAM1:K63pUb-TRAF6:free K63pUb:activated TAK1 complex = complex of 2 TAB2,TAB3, 2 TAB1, 2 K63polyUb, K63-pUb-TRAF6:TICAM1:TRAM:TLR4:LY96:LPS:CD14, 2 p-T184,T187-MAP3K7 (Map3k7)
  p-T184,T187-MAP3K7 (Map3k7): with O-phospho-L-threonine at 184, O-phospho-L-threonine at 187
References, PMID: 16186825, 14633987, 17496917, 15327770, 10702308, 16260493
Followed by: step 5
Leads on, in another pathway, to: activated human TAK1 phosphorylates MKK3/MKK6 (in activated TAK1 mediates p38 MAPK activation); Activated TAK1 phosphorylates MKK4/MKK7 (in JNK (c-Jun kinases) phosphorylation and activation mediated by activated human TAK1)

5. Phosphorylated TAK1 leaves activated TLR receptor complex
Reaction: activated TLR4:TICAM1:K63pUb-TRAF6:free K63pUb:activated TAK1 complex [endosome membrane] => K63pUb-TRAF6:TAB1:TAB2,TAB3:free pUb:p-T-TAK1 [cytosol] + TICAM1:TRAM:TLR4:LY96:LPS:CD14 [endosome membrane]
Where:
  K63pUb-TRAF6:TAB1:TAB2,TAB3:free pUb:p-T-TAK1 = complex of 2 TAB2,TAB3, 2 TAB1, 2 K63polyUb, K63polyUb-TRAF6, 2 p-T184,T187-MAP3K7 (Map3k7)
References, PMID: 12242293, 12609980

6. Activated TRAF6 synthesizes unanchored polyubiquitin chains upon TLR stimulation
Reaction: ubiquitin => K63polyUb
Location: cytosol
Catalyst: K63-linked polyUb TRAF6 complexes [endosome membrane], ubiquitin-protein transferase activity (active unit: TRAF6) (EC 6.3.2.19)
Where:
  K63-linked polyUb TRAF6 complexes = any of p-IRAK2:K63-linked pUb oligo-TRAF6, K63-pUb-TRAF6:TICAM1:TRAM:TLR4:LY96:LPS:CD14
  p-IRAK2:K63-linked pUb oligo-TRAF6 = complex of 3 K63polyUb-TRAF6, p-IRAK2 (Irak2)
  p-IRAK2 (Irak2): with phosphorylated residue
References, PMID: 19675569
Follows, from another pathway: Auto ubiquitination of oligo-TRAF6 bound to p-IRAK2 at endosome membrane (in IRAK2 mediated activation of TAK1 complex upon TLR7/8 or 9 stimulation)
Leads on, in another pathway, to: Activated TRAF6:p-IRAK2 interacts with TAK1 complex upon TLR7/8 or 9 stimulation (in IRAK2 mediated activation of TAK1 complex upon TLR7/8 or 9 stimulation)

Members (16): Cd14, Irak2, Ly96, Map3k7, Rps27a, Sarm1, Tab1, Tab2, Tab3, Ticam1, Ticam2, Tlr4, Traf6, Uba52, Ubb, Ubc